L-proline biosynthesis in Halcyon senegalensis

Class: Amino-acid biosynthesis. Proteins placed by automatic annotation (unreviewed entries).

Sub-pathway: L-glutamate 5-semialdehyde from L-glutamate
Step 2 of 2: glutamate-5-semialdehyde dehydrogenase (EC 1.2.1.41); glutamate 5-kinase (EC 2.7.2.11). Genes: Aldh18a1 (HALSEN_R05345, A0A851ZJZ1)
  L-glutamate 5-semialdehyde + phosphate + NADP(+) = L-glutamyl 5-phosphate + NADPH + H(+) [RHEA:19541]
  L-glutamate + ATP = L-glutamyl 5-phosphate + ADP [RHEA:14877]

Sub-pathway: L-glutamate 5-semialdehyde from L-ornithine
Step 1 of 1: ornithine aminotransferase (EC 2.6.1.13). Genes: Oat (HALSEN_R14120, A0A851YN90)
  a 2-oxocarboxylate + L-ornithine = L-glutamate 5-semialdehyde + an L-alpha-amino acid [RHEA:13877]
  L-ornithine + 2-oxoglutarate = L-glutamate 5-semialdehyde + L-glutamate [RHEA:25160]

Sub-pathway: L-proline from L-glutamate 5-semialdehyde
Step 1 of 1: pyrroline-5-carboxylate reductase (EC 1.5.1.2). Genes: Pycr3 (HALSEN_R04942, A0A851YVK9)
  L-proline + NAD(+) = (S)-1-pyrroline-5-carboxylate + NADH + 2 H(+) [RHEA:14105]
  L-proline + NADP(+) = (S)-1-pyrroline-5-carboxylate + NADPH + 2 H(+) [RHEA:14109]
Step 1 of 1: pyrroline-5-carboxylate reductase (EC 1.5.1.2). Genes: Pycr2 (HALSEN_R04718, A0A851Z5I0)
  L-proline + NADP(+) = (S)-1-pyrroline-5-carboxylate + NADPH + 2 H(+) [RHEA:14109]
  L-proline + NAD(+) = (S)-1-pyrroline-5-carboxylate + NADH + 2 H(+) [RHEA:14105]
